Aminoacyl-tRNA synthetases in Candidatus Hoaglandella endobia

Genome GCF_900044015.1 (Gammaproteobacteria); 19 of 26 orthologous groups present.

- AlaS, Alanyl-tRNA synthetase (COG0013; EC 6.1.1.7): A4A70_RS00540 (WP_067567479.1, 877 aa)
- AsnS, Aspartyl/asparaginyl-tRNA synthetase (COG0017; EC 6.1.1.22): A4A70_RS02605 (WP_067568167.1, 467 aa)
- ArgS, Arginyl-tRNA synthetase (COG0018; EC 6.1.1.19): A4A70_RS02450 (WP_067568117.1, 576 aa)
- AspS, Aspartyl-tRNA synthetase (COG0173; EC 6.1.1.12): A4A70_RS00240 (WP_067567334.1, 585 aa)
- CysS, Cysteinyl-tRNA synthetase (COG0215; EC 6.1.1.16): A4A70_RS02110 (WP_067568001.1, 461 aa)
- GlyS, Glycyl-tRNA synthetase beta subunit (COG0751; EC 6.1.1.14): A4A70_RS02435 (WP_067568111.1, 691 aa)
- GlyQ, Glycyl-tRNA synthetase alpha subunit (COG0752; EC 6.1.1.14): A4A70_RS02430 (WP_067568109.1, 304 aa)
- HisS, Histidyl-tRNA synthetase (COG0124; EC 6.1.1.21): A4A70_RS02770 (WP_067568214.1, 430 aa)
- IleS, Isoleucyl-tRNA synthetase (COG0060; EC 6.1.1.5): A4A70_RS02015 (WP_067567968.1, 938 aa)
- LeuS, Leucyl-tRNA synthetase (COG0495; EC 6.1.1.4): A4A70_RS01950 (WP_067567948.1, 860 aa)
- LysU, Lysyl-tRNA synthetase (class II) (COG1190; EC 6.1.1.6): A4A70_RS02060 (WP_067567985.1, 493 aa)
- PheS, Phenylalanyl-tRNA synthetase alpha subunit (COG0016; EC 6.1.1.20): A4A70_RS01105 (WP_067568265.1, 327 aa)
- PheT, Phenylalanyl-tRNA synthetase beta subunit (COG0072; EC 6.1.1.20): A4A70_RS01110 (WP_067567705.1, 797 aa)
- ProS, Prolyl-tRNA synthetase (COG0442; EC 6.1.1.15): A4A70_RS02810 (WP_067568333.1, 575 aa)
- SerS, Seryl-tRNA synthetase (COG0172; EC 6.1.1.11): A4A70_RS01175 (WP_067567723.1, 431 aa)
- TrpS, Tryptophanyl-tRNA synthetase (COG0180; EC 6.1.1.2): A4A70_RS02180 (WP_067568021.1, 334 aa)
- TyrS, Tyrosyl-tRNA synthetase (COG0162; EC 6.1.1.1): A4A70_RS00900 (WP_067567649.1, 423 aa)
- ThrS, Threonyl-tRNA synthetase (COG0441; EC 6.1.1.3): A4A70_RS01085 (WP_067567696.1, 642 aa)
- ValS, Valyl-tRNA synthetase (COG0525; EC 6.1.1.9): A4A70_RS01515 (WP_067568289.1, 951 aa)
Not found in this genome: GatA (COG0154), GatB (COG0064), GatC (COG0721), GRS1 (COG0423), LysS (COG1384), MetG (COG0143), SepRS (COG2024)
